Organism: Mus musculus (translated from human by orthology)

Regulation collected from pathway and interaction resources:
Pak1 activates [this gene product] [Adhesome, HINT, HPRD, IntAct, Lit-BM-17, NetPath, PhosphoPoint, SPIKE, Wang; PMID 10592173, 15688026, 21900206, 9659915, 33961781, 35271311, 23455922, 11157752]
Git1 (ARF GTPase-activating protein GIT1) activates [this gene product] [Adhesome, HINT, HPRD, Lit-BM-17, SIGNOR, Wang; PMID 10428811, 10592173, 10896954, 16373173, 21900206, 33961781, 26507661]
Pak2 (Serine/threonine-protein kinase PAK 2) activates [this gene product] [DOMINO, HINT, HPRD, HuRI, InnateDB, IntAct, Lit-BM-17, SPIKE, Wang; PMID 16374509, 17392278, 33961781, 35271311, 32296183]
Cdc42 (Cell division control protein 42 homolog) activates [this gene product] [HPRD, Lit-BM-17, Wang; PMID 15649357, 15306850, 25241761]
Rac2 activates [this gene product] [Adhesome; PMID 10592173, 16492808]
Arhgef12 inhibits [this gene product] [Adhesome; PMID 10592173]
Asap3 (Arf-GAP with SH3 domain, ANK repeat and PH domain-containing protein 3) activates [this gene product] [SIGNOR; PMID 23776207]
Bmpr1b (Bone morphogenetic protein receptor type-1B) acts on [this gene product] [HPRD, PhosphoPoint; PMID 15761153]
Cbl (E3 ubiquitin-protein ligase CBL) inhibits [this gene product] [Adhesome; PMID 12935897]
Ephb2 (Ephrin type-B receptor 2) acts on [this gene product] [HPRD, PhosphoPoint; PMID 10523848]
Hras (GTPase HRas) activates [this gene product] [Adhesome, Wang; PMID 10592173]
Pak3 (Serine/threonine-protein kinase PAK 3) activates [this gene product] [HPRD, PhosphoPoint, Wang; PMID 9659915]
Prkaca (cAMP-dependent protein kinase catalytic subunit alpha) inhibits [this gene product] [PhosphoSite, SIGNOR, iPTMnet; PMID 26507661]
Prkcq (Protein kinase C theta type) activates [this gene product] [PhosphoSite, SIGNOR, iPTMnet; PMID 25694429]
Ptk2 (Focal adhesion kinase 1) activates [this gene product] [Adhesome, Wang; PMID 17093062]
Tgfbr1 (TGF-beta receptor type-1) acts on [this gene product] [HPRD, PhosphoPoint; PMID 15761153]
Tgfbr2 (TGF-beta receptor type-2) acts on [this gene product] [HPRD, PhosphoPoint; PMID 15761153]
Signalling regulators without a cited paper, each activates [this gene product]: Ilk, Kras, Mras, Nras, Pak4, Pak5, Pak6, Parvg, Rras [Wang]; Rras2 [KEGG, Wang]
Signalling regulators without a cited paper, each acts on [this gene product]: Prkg1 [PhosphoSite, iPTMnet]
Ar (Androgen receptor) regulates transcription of [this gene product] [HTRIdb; PMID 20610535]
Foxp3 (Forkhead box protein P3) regulates transcription of [this gene product] [HTRIdb; PMID 20554955]
Binding partners, no direction known: Abi1 [Adhesome, Wang; PMID 16940963]; Adam15 [DOMINO, HPRD, SPIKE; PMID 16374509]; Capn1 [Adhesome, Wang; PMID 15611136]; Git2 [HINT, HuRI, IntAct, Wang; PMID 33961781, 32296183]; Parvb [Adhesome, HINT, HPRD, Wang; PMID 12499396, 18325335, 15897874]; Ppm1m [Adhesome, Wang; PMID 11864573]; Sh2d1a [DOMINO, HPRD, Lit-BM-17, SPIKE; PMID 16983070]

Target: Arhgef6
Identifier: F6WMJ3